Protein lipoylation via endogenous pathway in Paraburkholderia bannensis

Class: Protein modification. Proteins placed by automatic annotation (unreviewed entries).

Sub-pathway: protein N(6)-(lipoyl)lysine from octanoyl-[acyl-carrier-protein]
Step 1 of 2: lipoyl(octanoyl) transferase (EC 2.3.1.181). Genes: lipB (F4827_001015, A0A7W9WR50)
  octanoyl-[ACP] + L-lysyl-[protein] = N(6)-octanoyl-L-lysyl-[protein] + holo-[ACP] + H(+) [RHEA:17665]
Step 2 of 2: lipoyl synthase (EC 2.8.1.8). Genes: lipA (F4827_004582, A0A7W9U0F3), lipA (F4827_001016, A0A7W9WPK6)
  [[Fe-S] cluster scaffold protein carrying a second [4Fe-4S](2+) cluster] + N(6)-octanoyl-L-lysyl-[protein] + 2 oxidized [2Fe-2S]-[ferredoxin] + 2 S-adenosyl-L-methionine + 4 H(+) = [[Fe-S] cluster scaffold protein] + N(6)-[(R)-dihydrolipoyl]-L-lysyl-[protein] + 4 Fe(3+) + 2 hydrogen sulfide + 2 5'-deoxyadenosine + 2 L-methionine + 2 reduced [2Fe-2S]-[ferredoxin] [RHEA:16585]
